Salicylate biosynthesis

Organism: Vigna unguiculata
Source: Plant Reactome R-VUN-1119261; GO: salicylic acid biosynthetic process (GO:0009697)

Inferred computationally, by protein orthology, from the curated rice pathway; names of forms and residue numbers follow that pathway's proteins.

Part of: Secondary metabolism

Steps (the source gives no order):

1. isochorismate synthase, plastid stroma
CRSM → isochorismate
Takes place in: plastid stroma
Catalysed by: Vigun10g059800.v1.2, isochorismate synthase activity (EC 5.4.4.2)
Where:
  CRSM = chorismic acid
  isochorismate = isochorismic acid

2. Phenylalanine ammonia-lyase
L-Phe → NH3 + trans-cinnamate
Takes place in: cytosol
Catalysed by: Homologues of phenylalanine ammonia-lyase (LOC_OS04G43760.1), phenylalanine ammonia-lyase activity (EC 4.3.1.24)
Where:
  L-Phe = L-phenylalanine zwitterion
  trans-cinnamate = trans-cinnamic acid
  Homologues of phenylalanine ammonia-lyase (LOC_OS04G43760.1) = any of Vigun01g160400.v1.2, Vigun07g075800.v1.2, Vigun07g200700.v1.2, Vigun01g160300.v1.2, Vigun08g221200.v1.2, Vigun07g200800.v1.2
Follows, from another pathway: aromatic amino acid transferase (in Phenylalanine biosynthesis I)
Leads on, in another pathway, to: Trans-cinnamate 4-monooxygenase (in Phenylpropanoid biosynthesis, initial reactions)

Genes (7): Vigun01g160300.v1.2, Vigun01g160400.v1.2, Vigun07g075800.v1.2, Vigun07g200700.v1.2, Vigun07g200800.v1.2, Vigun08g221200.v1.2, Vigun10g059800.v1.2